DTDP-L-rhamnose biosynthesis in Leeuwenhoekiella blandensis MED217

Class: Carbohydrate biosynthesis. Proteins placed by automatic annotation (unreviewed entries).

Member: dTDP-4-dehydrorhamnose 3,5-epimerase (EC 5.1.3.13). Genes: MED217_13691 (A3XR69)
  dTDP-4-dehydro-6-deoxy-alpha-D-glucose = dTDP-4-dehydro-beta-L-rhamnose [RHEA:16969]
Member: dTDP-4-dehydrorhamnose reductase (EC 1.1.1.133). Genes: MED217_11174 (A3XM06), MED217_13701 (A3XR71)
  dTDP-beta-L-rhamnose + NADP(+) = dTDP-4-dehydro-beta-L-rhamnose + NADPH + H(+) [RHEA:21796]
